L-lysine biosynthesis via DAP pathway in Niallia endozanthoxylica

Class: Amino-acid biosynthesis. Proteins placed by automatic annotation (unreviewed entries).

Sub-pathway: (S)-tetrahydrodipicolinate from L-aspartate
Step 1 of 4: aspartate kinase (EC 2.7.2.4). Genes: F4V44_13865 (A0A5J5HNY5), dapG (F4V44_08030, A0A5J5HXG1), F4V44_02030 (A0A5J5I6I6)
  L-aspartate + ATP = 4-phospho-L-aspartate + ADP [RHEA:23776]
Step 2 of 4: aspartate-semialdehyde dehydrogenase (EC 1.2.1.11). Genes: asd (F4V44_08035, A0A5J5HTY2)
  L-aspartate 4-semialdehyde + phosphate + NADP(+) = 4-phospho-L-aspartate + NADPH + H(+) [RHEA:24284]
Step 3 of 4: 4-hydroxy-tetrahydrodipicolinate synthase (EC 4.3.3.7). Genes: dapA (F4V44_16565, A0A5J5HM20), dapA (F4V44_08025, A0A5J5HVW8), dapA (F4V44_01600, A0A5J5I688)
  L-aspartate 4-semialdehyde + pyruvate = (2S,4S)-4-hydroxy-2,3,4,5-tetrahydrodipicolinate + H2O + H(+) [RHEA:34171]
Step 4 of 4: 4-hydroxy-tetrahydrodipicolinate reductase (EC 1.17.1.8). Genes: dapB (F4V44_09540, A0A5J5HWT8)
  (S)-2,3,4,5-tetrahydrodipicolinate + NAD(+) + H2O = (2S,4S)-4-hydroxy-2,3,4,5-tetrahydrodipicolinate + NADH + H(+) [RHEA:35323]
  (S)-2,3,4,5-tetrahydrodipicolinate + NADP(+) + H2O = (2S,4S)-4-hydroxy-2,3,4,5-tetrahydrodipicolinate + NADPH + H(+) [RHEA:35331]

Sub-pathway: DL-2,6-diaminopimelate from (S)-tetrahydrodipicolinate
Step 1 of 1: diaminopimelate dehydrogenase (EC 1.4.1.16). Genes: F4V44_01745 (A0A5J5I8E5)
  meso-2,6-diaminopimelate + NADP(+) + H2O = (S)-2-amino-6-oxoheptanedioate + NH4(+) + NADPH + H(+) [RHEA:13561]

Sub-pathway: LL-2,6-diaminopimelate from (S)-tetrahydrodipicolinate (acetylase route)
Step 1 of 3: tetrahydrodipicolinate N-acetyltransferase (EC 2.3.1.89). Genes: dapD (F4V44_09145, A0A5J5HVU4)
  (S)-2,3,4,5-tetrahydrodipicolinate + acetyl-CoA + H2O = L-2-acetamido-6-oxoheptanedioate + CoA [RHEA:13085]
Step 3 of 3: N-acetyldiaminopimelate deacetylase (EC 3.5.1.47). Genes: F4V44_09140 (A0A5J5HU24)
  N-acetyl-(2S,6S)-2,6-diaminopimelate + H2O = (2S,6S)-2,6-diaminopimelate + acetate [RHEA:20405]

Sub-pathway: LL-2,6-diaminopimelate from (S)-tetrahydrodipicolinate (succinylase route)
Step 3 of 3: succinyl-diaminopimelate desuccinylase (EC 3.5.1.18). Genes: F4V44_14640 (A0A5J5HRI0)
  N-succinyl-(2S,6S)-2,6-diaminopimelate + H2O = (2S,6S)-2,6-diaminopimelate + succinate [RHEA:22608]

Sub-pathway: DL-2,6-diaminopimelate from LL-2,6-diaminopimelate
Step 1 of 1: diaminopimelate epimerase (EC 5.1.1.7). Genes: dapF (F4V44_17310, A0A5J5HLW0)
  (2S,6S)-2,6-diaminopimelate = meso-2,6-diaminopimelate [RHEA:15393]

Sub-pathway: L-lysine from DL-2,6-diaminopimelate
Step 1 of 1: diaminopimelate decarboxylase (EC 4.1.1.20). Genes: lysA (F4V44_09925, A0A5J5HVJ7)
  meso-2,6-diaminopimelate + H(+) = L-lysine + CO2 [RHEA:15101]
